A KEGG organism pathway
Organism: Burkholderia cenocepacia H111 (Prokaryotes > Bacteria > Betaproteobacteria > Burkholderia)
The steps and any description are KEGG's general ones. This genome's genes are matched to them by orthology.

## Reactions
* di-trans,poly-cis-Undecaprenyl diphosphate => di-trans,poly-cis-Undecaprenyl phosphate. di-trans,poly-cis-Undecaprenyl diphosphate + H2O <=> di-trans,poly-cis-Undecaprenyl phosphate + Orthophosphate (R05627, EC 3.6.1.27). Catalysed by undecaprenyl-diphosphatase: I35_0783, I35_1204; undecaprenyl-diphosphatase: I35_4024.
* N-Acetyl-alpha-D-glucosaminyl-diphospho-ditrans,octacis-undecaprenol + UDP-N-acetyl-D-mannosamine => N-Acetyl-beta-D-mannosaminyl-(1->4)-N-acetyl-alpha-D-glucosaminyl-diphospho-ditrans,octacis-undecaprenol. UDP-N-acetyl-D-mannosamine + N-Acetyl-alpha-D-glucosaminyl-diphospho-ditrans,octacis-undecaprenol <=> N-Acetyl-beta-D-mannosaminyl-(1->4)-N-acetyl-alpha-D-glucosaminyl-diphospho-ditrans,octacis-undecaprenol + UDP (R06129, EC 2.4.1.187). Catalysed by N-acetylglucosaminyldiphosphoundecaprenol N-acetyl-beta-D-mannosaminyltransferase: I35_4288.

Name of this pathway: Teichoic acid biosynthesis - Burkholderia cenocepacia H111
KEGG pathway bceo00552
Class: Metabolism > Glycan biosynthesis and metabolism
